EMBL GEMs Streptococcus ictaluri 707 05: Glycerophospholipid metabolism
Organism: Streptococcus ictaluri 707 05
84 reactions and 7 genes.
The model file names no subsystems; reactions are grouped by the subsystem or pathway that their identifiers have in BiGG, VMH, KEGG or MetaCyc, so a group may be only a fragment of its pathway.

1. Acyl-(acyl carrier protein):phosphate acyltransferase (C12:0) (ACPPAT120)
   Dodecanoyl-ACP (n-C12:0ACP) + H+ + Phosphate -> Acyl carrier protein + Dodecanoly-phosphate (n-C12:0)  (cytosol)
   Genes: WP_008089775.1

2. Acyl-phosphate:glycerol-3-phosphate acyltransferase (C12:0) (APG3PAT120)
   Dodecanoly-phosphate (n-C12:0) + Glycerol 3-phosphate -> 1-dodecanoyl-sn-glycerol 3-phosphate + H+ + Phosphate  (cytosol)
   Genes: WP_008089141.1

3. 1-tetradecanoyl-sn-glycerol 3-phosphate O-acyltransferase (n-C12:0) (AGPAT120), EC 2.3.1.51
   1-dodecanoyl-sn-glycerol 3-phosphate + Dodecanoyl-ACP (n-C12:0ACP) -> Acyl carrier protein + 1,2-didodecanoyl-sn-glycerol 3-phosphate  (cytosol)

4. CDP-diacylglycerol synthetase (n-C12:0) (DASYN120), EC 2.7.7.41
   CTP + H+ + 1,2-didodecanoyl-sn-glycerol 3-phosphate -> CDP-1,2-didodecanoylglycerol + Diphosphate  (cytosol)
   Genes: WP_008087433.1

5. Phosphatidylglycerol synthase (n-C12:0) (PGSA120), EC 2.7.8.5
   CDP-1,2-didodecanoylglycerol + Glycerol 3-phosphate -> CMP + H+ + Phosphatidylglycerophosphate (didodecanoyl, n-C12:0)  (cytosol)

6. Phosphatidylglycerol phosphate phosphatase (n-C14:0) (PGPP120), EC 3.1.3.27
   H2O + Phosphatidylglycerophosphate (didodecanoyl, n-C12:0) -> Phosphatidylglycerol (didodecanoyl, n-C12:0) + Phosphate  (cytosol)

7. Phosphatidate phosphatase (n-C12:0) (PAPA120)
   H2O + 1,2-didodecanoyl-sn-glycerol 3-phosphate -> 1,2-Diacyl-sn-glycerol (didodecanoyl, n-C12:0) + Phosphate  (cytosol)

8. Diacylglycerol kinase (n-C12:0) (DAGK120)
   1,2-Diacyl-sn-glycerol (didodecanoyl, n-C12:0) + ATP -> ADP + H+ + 1,2-didodecanoyl-sn-glycerol 3-phosphate  (cytosol)
   Genes: WP_008088257.1 or WP_008089369.1

9. Acyl-(acyl carrier protein):phosphate acyltransferase (C14:0) (ACPPAT140)
   H+ + Myristoyl-ACP (n-C14:0ACP) + Phosphate -> Acyl carrier protein + Tetradecanoyl-phosphate (n-C14:0)  (cytosol)
   Genes: WP_008089775.1

10. Acyl-phosphate:glycerol-3-phosphate acyltransferase (C14:0) (APG3PAT140)
   Glycerol 3-phosphate + Tetradecanoyl-phosphate (n-C14:0) -> 1-tetradecanoyl-sn-glycerol 3-phosphate + H+ + Phosphate  (cytosol)
   Genes: WP_008089141.1

11. 1-tetradecanoyl-sn-glycerol 3-phosphate O-acyltransferase (n-C14:0) (AGPAT140), EC 2.3.1.51
   1-tetradecanoyl-sn-glycerol 3-phosphate + Myristoyl-ACP (n-C14:0ACP) -> Acyl carrier protein + 1,2-ditetradecanoyl-sn-glycerol 3-phosphate  (cytosol)

12. CDP-diacylglycerol synthetase (n-C14:0) (DASYN140), EC 2.7.7.41
   CTP + H+ + 1,2-ditetradecanoyl-sn-glycerol 3-phosphate -> CDP-1,2-ditetradecanoylglycerol + Diphosphate  (cytosol)
   Genes: WP_008087433.1

13. Phosphatidylserine syntase (n-C14:0) (PSSA140)
   CDP-1,2-ditetradecanoylglycerol + L-Serine -> CMP + H+ + Phosphatidylserine (ditetradecanoyl, n-C14:0)  (cytosol)

14. Phosphatidylserine decarboxylase (n-C14:0) (PSD140)
   H+ + Phosphatidylserine (ditetradecanoyl, n-C14:0) -> CO2 + Phosphatidylethanolamine (ditetradecanoyl, n-C14:0)  (cytosol)

15. Phosphatidate phosphatase (n-C14:0) (PAPA140)
   H2O + 1,2-ditetradecanoyl-sn-glycerol 3-phosphate -> 1,2-Diacyl-sn-glycerol (ditetradecanoyl, n-C14:0) + Phosphate  (cytosol)

16. Diacylglycerol kinase (n-C14:0) (DAGK140)
   1,2-Diacyl-sn-glycerol (ditetradecanoyl, n-C14:0) + ATP -> ADP + H+ + 1,2-ditetradecanoyl-sn-glycerol 3-phosphate  (cytosol)
   Genes: WP_008088257.1 or WP_008089369.1

17. Acyl-(acyl carrier protein):phosphate acyltransferase (C14:1) (ACPPAT141)
   H+ + Phosphate + Cis-tetradec-7-enoyl-[acyl-carrier protein] (n-C14:1) -> Acyl carrier protein + Tetradecanoyl-phosphate (n-C14:1)  (cytosol)
   Genes: WP_008089775.1

18. Acylphosphatase (C14:1) (APH141)
   H2O + Tetradecanoyl-phosphate (n-C14:1) -> 2 H+ + Phosphate + Tetradecenoate (n-C14:1)  (cytosol)

19. 2-acyl-glycerophospho-ethanolamine acyltransferase (n-C14:1) (2AGPEAT141)
   2-Acyl-sn-glycero-3-phosphoethanolamine (n-C14:1) + ATP + Tetradecenoate (n-C14:1) -> AMP + Phosphatidylethanolamine (ditetradec-7-enoyl, n-C14:1) + Diphosphate  (cytosol)

20. Acyl-(acyl carrier protein):phosphate acyltransferase (C16:0) (ACPPAT160)
   H+ + Palmitoyl-ACP (n-C16:0ACP) + Phosphate -> Acyl carrier protein + Hexadecanoyl-phosphate (n-C16:0)  (cytosol)
   Genes: WP_008089775.1

21. Acyl-phosphate:glycerol-3-phosphate acyltransferase (C16:0) (APG3PAT160)
   Glycerol 3-phosphate + Hexadecanoyl-phosphate (n-C16:0) -> 1-hexadecanoyl-sn-glycerol 3-phosphate + H+ + Phosphate  (cytosol)
   Genes: WP_008089141.1

22. 1-hexadecanoyl-sn-glycerol 3-phosphate O-acyltransferase (n-C16:0) (AGPAT160), EC 2.3.1.51
   1-hexadecanoyl-sn-glycerol 3-phosphate + Palmitoyl-ACP (n-C16:0ACP) -> Acyl carrier protein + 1,2-dihexadecanoyl-sn-glycerol 3-phosphate  (cytosol)

23. CDP-diacylglycerol synthetase (n-C16:0) (DASYN160), EC 2.7.7.41
   CTP + H+ + 1,2-dihexadecanoyl-sn-glycerol 3-phosphate -> CDP-1,2-dihexadecanoylglycerol + Diphosphate  (cytosol)
   Genes: WP_008087433.1

24. CDPPT160
   CDP-1,2-dihexadecanoylglycerol + Myo-Inositol -> CMP + H+ + Phosphatidyl 1D myo inositol  (cytosol)

25. Phosphatidylglycerol synthase (n-C16:0) (PGSA160), EC 2.7.8.5
   CDP-1,2-dihexadecanoylglycerol + Glycerol 3-phosphate -> CMP + H+ + Phosphatidylglycerophosphate (dihexadecanoyl, n-C16:0)  (cytosol)

26. Phosphatidylglycerol phosphate phosphatase (n-C16:0) (PGPP160), EC 3.1.3.27
   H2O + Phosphatidylglycerophosphate (dihexadecanoyl, n-C16:0) -> Phosphatidylglycerol (dihexadecanoyl, n-C16:0) + Phosphate  (cytosol)

27. Acyl-(acyl carrier protein):phosphate acyltransferase (C16:1) (ACPPAT161)
   H+ + Cis-hexadec-9-enoyl-[acyl-carrier protein] (n-C16:1) + Phosphate -> Acyl carrier protein + Hexadecanoyl-phosphate (n-C16:1)  (cytosol)
   Genes: WP_008089775.1

28. Acyl-phosphate:glycerol-3-phosphate acyltransferase (C16:1) (APG3PAT161)
   Glycerol 3-phosphate + Hexadecanoyl-phosphate (n-C16:1) -> 1-hexadec-9-enoyl-sn-glycerol 3-phosphate + H+ + Phosphate  (cytosol)
   Genes: WP_008089141.1

29. 1-hexadec-7-enoyl-sn-glycerol 3-phosphate O-acyltransferase (n-C16:1) (AGPAT161), EC 2.3.1.51
   1-hexadec-9-enoyl-sn-glycerol 3-phosphate + Cis-hexadec-9-enoyl-[acyl-carrier protein] (n-C16:1) -> Acyl carrier protein + 1,2-dihexadec-9-enoyl-sn-glycerol 3-phosphate  (cytosol)

30. Acyl-(acyl carrier protein):phosphate acyltransferase (C18:0) (ACPPAT180)
   H+ + Octadecanoyl-ACP (n-C18:0ACP) + Phosphate -> Acyl carrier protein + Octadecanoyl-phosphate (n-C18:0)  (cytosol)
   Genes: WP_008089775.1

31. Acyl-phosphate:glycerol-3-phosphate acyltransferase (C18:0) (APG3PAT180)
   Glycerol 3-phosphate + Octadecanoyl-phosphate (n-C18:0) -> 1-octadecanoyl-sn-glycerol 3-phosphate + H+ + Phosphate  (cytosol)
   Genes: WP_008089141.1

32. 1-octadecanoyl-sn-glycerol 3-phosphate O-acyltransferase (n-C18:0) (AGPAT180), EC 2.3.1.51
   1-octadecanoyl-sn-glycerol 3-phosphate + Octadecanoyl-ACP (n-C18:0ACP) -> Acyl carrier protein + 1,2-dioctadecanoyl-sn-glycerol 3-phosphate  (cytosol)

33. CDP-diacylglycerol synthetase (n-C18:0) (DASYN180), EC 2.7.7.41
   CTP + H+ + 1,2-dioctadecanoyl-sn-glycerol 3-phosphate -> CDP-1,2-dioctadecanoylglycerol + Diphosphate  (cytosol)
   Genes: WP_008087433.1

34. Phosphatidylserine syntase (n-C18:0) (PSSA180), EC 2.7.8.8
   CDP-1,2-dioctadecanoylglycerol + L-Serine -> CMP + H+ + Phosphatidylserine (dioctadecanoyl, n-C18:0)  (cytosol)

35. Phosphatidylserine decarboxylase (n-C18:0) (PSD180), EC 4.1.1.65
   H+ + Phosphatidylserine (dioctadecanoyl, n-C18:0) -> CO2 + Phosphatidylethanolamine (dioctadecanoyl, n-C18:0)  (cytosol)

36. Phosphatidate phosphatase (n-C18:0) (PAPA180)
   H2O + 1,2-dioctadecanoyl-sn-glycerol 3-phosphate -> 1,2-Diacyl-sn-glycerol (dioctadecanoyl, n-C18:0) + Phosphate  (cytosol)

37. Diacylglycerol kinase (n-C18:0) (DAGK180)
   1,2-Diacyl-sn-glycerol (dioctadecanoyl, n-C18:0) + ATP -> ADP + H+ + 1,2-dioctadecanoyl-sn-glycerol 3-phosphate  (cytosol)
   Genes: WP_008088257.1 or WP_008089369.1

38. Acyl-(acyl carrier protein):phosphate acyltransferase (C18:1) (ACPPAT181)
   H+ + Cis-octadec-11-enoyl-[acyl-carrier protein] (n-C18:1) + Phosphate -> Acyl carrier protein + Octadecanoyl-phosphate (n-C18:1)  (cytosol)
   Genes: WP_008089775.1

39. Acyl-phosphate:glycerol-3-phosphate acyltransferase (C18:1) (APG3PAT181)
   Glycerol 3-phosphate + Octadecanoyl-phosphate (n-C18:1) -> 1-octadec-11-enoyl-sn-glycerol 3-phosphate + H+ + Phosphate  (cytosol)
   Genes: WP_008089141.1

40. 1-octadec-7-enoyl-sn-glycerol 3-phosphate O-acyltransferase (n-C18:1) (AGPAT181), EC 2.3.1.51
   1-octadec-11-enoyl-sn-glycerol 3-phosphate + Cis-octadec-11-enoyl-[acyl-carrier protein] (n-C18:1) -> Acyl carrier protein + 1,2-dioctadec-11-enoyl-sn-glycerol 3-phosphate  (cytosol)

41. CDP-diacylglycerol synthetase (n-C18:1) (DASYN181), EC 2.7.7.41
   CTP + H+ + 1,2-dioctadec-11-enoyl-sn-glycerol 3-phosphate -> CDP-1,2-dioctadec-11-enoylglycerol + Diphosphate  (cytosol)
   Genes: WP_008087433.1

42. Phosphatidylserine syntase (n-C18:1) (PSSA181), EC 2.7.8.8
   CDP-1,2-dioctadec-11-enoylglycerol + L-Serine -> CMP + H+ + Phosphatidylserine (dioctadec-11-enoyl, n-C18:1)  (cytosol)

43. Phosphatidylserine decarboxylase (n-C18:1) (PSD181), EC 4.1.1.65
   H+ + Phosphatidylserine (dioctadec-11-enoyl, n-C18:1) -> CO2 + Phosphatidylethanolamine (dioctadec-11-enoyl, n-C18:1)  (cytosol)

44. Phosphatidate phosphatase (n-C18:1) (PAPA181)
   H2O + 1,2-dioctadec-11-enoyl-sn-glycerol 3-phosphate -> 1,2-Diacyl-sn-glycerol (dioctadec-11-enoyl, n-C18:1) + Phosphate  (cytosol)

45. Diacylglycerol kinase (n-C18:1) (DAGK181)
   1,2-Diacyl-sn-glycerol (dioctadec-11-enoyl, n-C18:1) + ATP -> ADP + H+ + 1,2-dioctadec-11-enoyl-sn-glycerol 3-phosphate  (cytosol)
   Genes: WP_008088257.1 or WP_008089369.1

46. Diacylglycerol kinase (n-C16:0) (DAGK160), EC 2.7.1.107
   1,2-Diacyl-sn-glycerol (dihexadecanoyl, n-C16:0) + ATP -> ADP + H+ + 1,2-dihexadecanoyl-sn-glycerol 3-phosphate  (cytosol)
   Genes: WP_008088257.1 or WP_008089369.1

47. Lysophospholipase L2 (2-acylglycerophosphotidate, n-C12:0) (LPLIPAL2A120), EC 3.1.1.5
   2-dodecanoyl-sn-glycerol 3-phosphate + H2O -> Dodecanoate (n-C12:0) + Glycerol 3-phosphate + 2 H+  (cytosol)

48. 2-acyl-glycerophospho-ethanolamine acyltransferase (n-C12:0) (2AGPEAT120)
   2-Acyl-sn-glycero-3-phosphoethanolamine (n-C12:0) + ATP + Dodecanoate (n-C12:0) -> AMP + Phosphatidylethanolamine (didodecanoyl, n-C12:0) + Diphosphate  (cytosol)

49. Glycerol-3-phosphate acyltransferase (C12:0) (G3PAT120), EC 2.3.1.15
   Dodecanoyl-ACP (n-C12:0ACP) + Glycerol 3-phosphate -> 1-dodecanoyl-sn-glycerol 3-phosphate + Acyl carrier protein  (cytosol)
   Genes: WP_008089775.1

50. Glycerol-3-phosphate acyltransferase (C14:0) (G3PAT140), EC 2.3.1.15
   Glycerol 3-phosphate + Myristoyl-ACP (n-C14:0ACP) -> 1-tetradecanoyl-sn-glycerol 3-phosphate + Acyl carrier protein  (cytosol)
   Genes: WP_008089775.1

51. Glycerol-3-phosphate acyltransferase (C16:0) (G3PAT160), EC 2.3.1.15
   Glycerol 3-phosphate + Palmitoyl-ACP (n-C16:0ACP) -> 1-hexadecanoyl-sn-glycerol 3-phosphate + Acyl carrier protein  (cytosol)
   Genes: WP_008089775.1

52. Glycerol-3-phosphate acyltransferase (C16:1) (G3PAT161), EC 2.3.1.15
   Glycerol 3-phosphate + Cis-hexadec-9-enoyl-[acyl-carrier protein] (n-C16:1) -> 1-hexadec-9-enoyl-sn-glycerol 3-phosphate + Acyl carrier protein  (cytosol)
   Genes: WP_008089775.1

53. Glycerol-3-phosphate acyltransferase (C18:0) (G3PAT180), EC 2.3.1.15
   Glycerol 3-phosphate + Octadecanoyl-ACP (n-C18:0ACP) -> 1-octadecanoyl-sn-glycerol 3-phosphate + Acyl carrier protein  (cytosol)
   Genes: WP_008089775.1

54. Glycerol-3-phosphate acyltransferase (C18:1) (G3PAT181), EC 2.3.1.15
   Glycerol 3-phosphate + Cis-octadec-11-enoyl-[acyl-carrier protein] (n-C18:1) -> 1-octadec-11-enoyl-sn-glycerol 3-phosphate + Acyl carrier protein  (cytosol)
   Genes: WP_008089775.1

55. Glycerol-3-phosphate dehydrogenase (NAD) (G3PD1), EC 1.1.1.94
   Glycerol 3-phosphate + NAD+ <-> Dihydroxyacetone phosphate + H+ + NADH  (cytosol)
   Genes: WP_008087007.1

56. Glycerol 3 phosphate dehydrogenase  menaquinone 7 (G3PD4)
   Glycerol 3-phosphate + Menaquinone 7 -> Dihydroxyacetone phosphate + Menaquinol 7  (cytosol)
   Genes: WP_008090436.1

57. Lysophospholipase L2 (2-acylglycerophosphotidate, n-C14:0) (LPLIPAL2A140), EC 3.1.1.5
   2-tetradecanoyl-sn-glycerol 3-phosphate + H2O -> Glycerol 3-phosphate + 2 H+ + Tetradecanoate (n-C14:0)  (cytosol)

58. Lysophospholipase L2 (2-acylglycerophosphotidate, n-C16:0) (LPLIPAL2A160), EC 3.1.1.5
   2-hexadecanoyl-sn-glycerol 3-phosphate + H2O -> Glycerol 3-phosphate + 2 H+ + Hexadecanoate (n-C16:0)  (cytosol)

59. 2-acyl-glycerophospho-ethanolamine acyltransferase (n-C16:0) (2AGPEAT160), EC 2.3.1.40
   2-Acyl-sn-glycero-3-phosphoethanolamine (n-C16:0) + ATP + Hexadecanoate (n-C16:0) -> AMP + Phosphatidylethanolamine (dihexadecanoyl, n-C16:0) + Diphosphate  (cytosol)

60. Lysophospholipase L2 (2-acylglycerophosphotidate, n-C16:1) (LPLIPAL2A161)
   2-hexadec-9-enoyl-sn-glycerol 3-phosphate + H2O -> Glycerol 3-phosphate + 2 H+ + Hexadecenoate (n-C16:1)  (cytosol)

61. Lysophospholipase L2 (2-acylglycerophosphotidate, n-C18:0) (LPLIPAL2A180), EC 3.1.1.5
   2-octadecanoyl-sn-glycerol 3-phosphate + H2O -> Glycerol 3-phosphate + 2 H+ + Octadecanoate (n-C18:0)  (cytosol)

62. Lysophospholipase L2 (2-acylglycerophosphotidate, n-C18:1) (LPLIPAL2A181)
   2-octadec-11-enoyl-sn-glycerol 3-phosphate + H2O -> Glycerol 3-phosphate + 2 H+ + Octadecenoate (n-C18:1)  (cytosol)

63. Lysophospholipase L2 (2-acylglycerophosphoglycerol, n-C12:0) (LPLIPAL2G120)
   2-Acyl-sn-glycero-3-phosphoglycerol (n-C12:0) + H2O -> Dodecanoate (n-C12:0) + Glycerophosphoglycerol + H+  (cytosol)

64. Glycerophosphodiester phosphodiesterase (Glycerophosphoglycerol) (GPDDA4), EC 3.1.4.46
   Glycerophosphoglycerol + H2O -> Glycerol + Glycerol 3-phosphate + H+  (cytosol)

65. Phospholipase A1 (phosphatidate, n-C12:0) (periplasm) (PLIPA1A120pp), EC 3.1.1.32
   H2O + 1,2-didodecanoyl-sn-glycerol 3-phosphate -> 2-dodecanoyl-sn-glycerol 3-phosphate + Dodecanoate (n-C12:0)  (periplasm)

66. Phospholipase A1 (phosphatidate, n-C14:0) (periplasm) (PLIPA1A140pp), EC 3.1.1.32
   H2O + 1,2-ditetradecanoyl-sn-glycerol 3-phosphate -> 2-tetradecanoyl-sn-glycerol 3-phosphate + Tetradecanoate (n-C14:0)  (periplasm)

67. Phospholipase A1 (phosphatidate, n-C16:0) (periplasm) (PLIPA1A160pp), EC 3.1.1.32
   H2O + 1,2-dihexadecanoyl-sn-glycerol 3-phosphate -> 2-hexadecanoyl-sn-glycerol 3-phosphate + Hexadecanoate (n-C16:0)  (periplasm)

68. Phospholipase A1 (phosphatidate, n-C16:1) (periplasm) (PLIPA1A161pp)
   H2O + 1,2-dihexadec-9-enoyl-sn-glycerol 3-phosphate -> 2-hexadec-9-enoyl-sn-glycerol 3-phosphate + Hexadecenoate (n-C16:1)  (periplasm)

69. Phospholipase A1 (phosphatidate, n-C18:0) (periplasm) (PLIPA1A180pp), EC 3.1.1.32
   H2O + 1,2-dioctadecanoyl-sn-glycerol 3-phosphate -> 2-octadecanoyl-sn-glycerol 3-phosphate + Octadecanoate (n-C18:0)  (periplasm)

70. Phospholipase A1 (phosphatidate, n-C18:1) (periplasm) (PLIPA1A181pp)
   H2O + 1,2-dioctadec-11-enoyl-sn-glycerol 3-phosphate -> 2-octadec-11-enoyl-sn-glycerol 3-phosphate + Octadecenoate (n-C18:1)  (periplasm)

71. Phospholipase A1 (phosphatidylethanolamine, n-C12:0) (periplasm) (PLIPA1E120pp)
   H2O + Phosphatidylethanolamine (didodecanoyl, n-C12:0) -> 2-Acyl-sn-glycero-3-phosphoethanolamine (n-C12:0) + Dodecanoate (n-C12:0) + H+  (periplasm)

72. Phospholipase A1 (phosphatidylethanolamine, n-C14:1) (periplasm) (PLIPA1E141pp)
   H2O + Phosphatidylethanolamine (ditetradec-7-enoyl, n-C14:1) -> 2-Acyl-sn-glycero-3-phosphoethanolamine (n-C14:1) + H+ + Tetradecenoate (n-C14:1)  (periplasm)

73. Phospholipase A1 (phosphatidylethanolamine, n-C16:0) (periplasm) (PLIPA1E160pp), EC 3.1.1.32
   H2O + Phosphatidylethanolamine (dihexadecanoyl, n-C16:0) -> 2-Acyl-sn-glycero-3-phosphoethanolamine (n-C16:0) + H+ + Hexadecanoate (n-C16:0)  (periplasm)

74. Phospholipase A1 (phosphatidylglycerol, n-C12:0) (periplasm) (PLIPA1G120pp)
   H2O + Phosphatidylglycerol (didodecanoyl, n-C12:0) -> 2-Acyl-sn-glycero-3-phosphoglycerol (n-C12:0) + Dodecanoate (n-C12:0) + H+  (periplasm)

75. Phospholipase A2 (phosphatidylethanolamine, n-C14:0) (periplasm) (PLIPA2E140pp)
   H2O + Phosphatidylethanolamine (ditetradecanoyl, n-C14:0) -> 1-Acyl-sn-glycero-3-phosphoethanolamine (n-C14:0) + H+ + Tetradecanoate (n-C14:0)  (periplasm)

76. Lysophospholipase L1 (2-acylglycerophosphoethanolamine, n-C14:0) (periplasm) (LPLIPAL1E140pp)
   1-Acyl-sn-glycero-3-phosphoethanolamine (n-C14:0) + H2O -> Sn-Glycero-3-phosphoethanolamine + H+ + Tetradecanoate (n-C14:0)  (periplasm)

77. Phospholipase A2 (phosphatidylethanolamine, n-C18:0) (periplasm) (PLIPA2E180pp)
   H2O + Phosphatidylethanolamine (dioctadecanoyl, n-C18:0) -> 1-Acyl-sn-glycero-3-phosphoethanolamine (n-C18:0) + H+ + Octadecanoate (n-C18:0)  (periplasm)

78. Lysophospholipase L1 (2-acylglycerophosphoethanolamine, n-C18:0) (periplasm) (LPLIPAL1E180pp)
   1-Acyl-sn-glycero-3-phosphoethanolamine (n-C18:0) + H2O -> Sn-Glycero-3-phosphoethanolamine + H+ + Octadecanoate (n-C18:0)  (periplasm)

79. Phospholipase A2 (phosphatidylethanolamine, n-C18:1) (periplasm) (PLIPA2E181pp)
   H2O + Phosphatidylethanolamine (dioctadec-11-enoyl, n-C18:1) -> 1-Acyl-sn-glycero-3-phosphoethanolamine (n-C18:1) + H+ + Octadecenoate (n-C18:1)  (periplasm)

80. Lysophospholipase L1 (2-acylglycerophosphoethanolamine, n-C18:1) (periplasm) (LPLIPAL1E181pp)
   1-Acyl-sn-glycero-3-phosphoethanolamine (n-C18:1) + H2O -> Sn-Glycero-3-phosphoethanolamine + H+ + Octadecenoate (n-C18:1)  (periplasm)

81. Phospholipase A2 (phosphatidylglycerol, n-C16:0) (periplasm) (PLIPA2G160pp)
   H2O + Phosphatidylglycerol (dihexadecanoyl, n-C16:0) -> 1-Acyl-sn-glycero-3-phosphoglycerol (n-C16:0) + H+ + Hexadecanoate (n-C16:0)  (periplasm)

82. Lysophospholipase L1 (2-acylglycerophosphoglycerol, n-C16:0) (periplasm) (LPLIPAL1G160pp)
   1-Acyl-sn-glycero-3-phosphoglycerol (n-C16:0) + H2O -> Glycerophosphoglycerol + H+ + Hexadecanoate (n-C16:0)  (periplasm)

83. Diacylglycerol kinase (n-C14:1) (DAGK141)
   1,2-Diacyl-sn-glycerol (ditetradec-7-enoyl, n-C14:1) + ATP -> ADP + H+ + 1,2-ditetradec-7-enoyl-sn-glycerol 3-phosphate  (cytosol)
   Genes: WP_008089369.1

84. Phosphatidate phosphatase (n-C14:1) (PAPA141)
   H2O + 1,2-ditetradec-7-enoyl-sn-glycerol 3-phosphate -> 1,2-Diacyl-sn-glycerol (ditetradec-7-enoyl, n-C14:1) + Phosphate  (cytosol)